Organism: Chthonomonas calidirosea T49, genome GCF_000427095.1 (Other_Bacteria); 8 of 12 orthologous groups of one pathway present.

- MenH, 2-succinyl-6-hydroxy-2,4-cyclohexadiene-1-carboxylate synthase (COG0596; EC 4.2.99.20): CCALI_RS00160 (WP_016481437.1, 245 aa), CCALI_RS14620 (WP_155850442.1, 308 aa)
- MenE/FadK, O-succinylbenzoic acid-CoA ligase (COG0318; EC 6.2.1.26): CCALI_RS05795 (WP_016482540.1, 573 aa), CCALI_RS09585 (WP_016483284.1, 527 aa)
- FadM, 1,4-dihydroxy-2-naphthoyl-CoA hydrolase (COG0824; EC 3.1.2.28): CCALI_RS02375 (WP_016481872.1, 142 aa), CCALI_RS04315 (WP_016482252.1, 144 aa)
- MenA, 1,4-dihydroxy-2-naphthoate polyprenyltransferase (COG1575; EC 2.5.1.74): CCALI_RS08005 (WP_016482977.1, 248 aa)
- MqnA, Chorismate dehydratase (COG1427; EC 4.2.1.151): CCALI_RS01675 (WP_016481737.1, 265 aa)
- Add, 6-amino-6-deoxyfutalosine deaminase (COG1816; EC 3.5.4.40): CCALI_RS05275 (WP_016482440.1, 344 aa)
- MtnN, Futalosine hydrolase (COG0775; EC 3.2.2.26): CCALI_RS00295 (WP_016481464.1, 246 aa), CCALI_RS16720 (WP_081648264.1, 150 aa), CCALI_RS16725 (WP_269431617.1, 108 aa)
- MqnD, 1,4-dihydroxy-6-naphtoate synthase (COG2107; EC 4.1.-.-): CCALI_RS13585 (WP_016484042.1, 273 aa)
Not found in this genome: MenF (COG1169), MenD (COG1165), MenC (COG1441), MenB (COG0447)

Pathway or system: Menaquinone biosynthesis.
